Folate transport and metabolism - Lysinibacter sp. HNR
KEGG pathway lyh04981
Organism: Lysinibacter sp. HNR (Prokaryotes > Bacteria > Actinomycetota > Lysinibacter)
The steps and any description are KEGG's general ones. This genome's genes are matched to them by orthology.
Only part of this genome's gene assignments is listed here.
Class: Organismal Systems > Digestive system

Genes
FrondiHNR_01940: dihydrofolate reductase [K00287; EC 1.5.1.3]
FrondiHNR_01935: thymidylate synthase [K00560; EC 2.1.1.45]
glyA (FrondiHNR_03665): serine hydroxymethyltransferase [K00600; EC 2.1.2.1]
FrondiHNR_04255: 5-formyltetrahydrofolate cyclo-ligase [K01934; EC 6.3.3.2]
